# Bacterial chemotaxis - Mesorhizobium erdmanii
KEGG pathway merd02030
Organism: Mesorhizobium erdmanii (Prokaryotes > Bacteria > Alphaproteobacteria > Mesorhizobium)
Projected from a reference pathway through KEGG orthologs, so not all of it need apply to this organism.
Class: Cellular Processes > Cell motility

## Interactions and regulation (reference wiring, genes placed by orthology)
  Key: -> activation, -| inhibition, => induced expression, =| repressed expression, --- binding, -+- dissociation, ..> indirect effect, -/- lost interaction, ... state change.
  fliN -| EB233_11175 [cheY] (dephosphorylation)
  EB233_11175 [cheY] ..> the complex of fliN + EB233_10695 [fliM] + fliG
  the complex of fliN + EB233_10695 [fliM] + fliG ..> the complex of motA + EB233_06450 [motB]/EB233_10595 [motB]
  D-Ribose -> EB233_21640 [rbsB] group (EB233_21640 [rbsB], EB233_22955 [rbsB], EB233_24380 [rbsB], EB233_26465 [rbsB], EB233_28420 [rbsB], EB233_02600 [rbsB], EB233_02605 [rbsB], EB233_02680 [rbsB], EB233_05530 [rbsB], EB233_07710 [rbsB], EB233_08820 [rbsB], EB233_09090 [rbsB], EB233_12990 [rbsB], EB233_13070 [rbsB], EB233_14590 [rbsB], EB233_14685 [rbsB], EB233_15380 [rbsB], EB233_15490 [rbsB], EB233_15530 [rbsB], EB233_18105 [rbsB])
  Dipeptide -> EB233_00595 [dppA]/EB233_00705 [dppA]

## Genes
  EB233_21640: sugar ABC transporter substrate-binding protein [K10439]
  EB233_22955: ABC transporter substrate-binding protein [K10439]
  EB233_24380: sugar ABC transporter substrate-binding protein [K10439]
  EB233_26465: ribose ABC transporter substrate-binding protein [K10439]
  EB233_28420: sugar ABC transporter substrate-binding protein [K10439]
  EB233_02600: sugar ABC transporter substrate-binding protein [K10439]
  EB233_02605: sugar ABC transporter substrate-binding protein [K10439]
  EB233_02680: ABC transporter substrate-binding protein [K10439]
  EB233_05530: ABC transporter substrate-binding protein [K10439]
  EB233_07710: ABC transporter [K10439]
  EB233_08820: sugar ABC transporter substrate-binding protein [K10439]
  EB233_09090: ABC transporter substrate-binding protein [K10439]
  EB233_12990: sugar ABC transporter substrate-binding protein [K10439]
  EB233_13070: ABC transporter substrate-binding protein [K10439]
  EB233_14590: sugar ABC transporter substrate-binding protein [K10439]
  EB233_14685: sugar ABC transporter substrate-binding protein [K10439]
  EB233_15380: sugar ABC transporter substrate-binding protein [K10439]
  EB233_15490: sugar ABC transporter substrate-binding protein [K10439]
  EB233_15530: ribose ABC transporter substrate-binding protein [K10439]
  EB233_18105: sugar ABC transporter substrate-binding protein [K10439]
  EB233_00595: peptide ABC transporter substrate-binding protein [K12368]
  EB233_00705: ABC transporter substrate-binding protein [K12368]
  EB233_11175: response regulator [K03413]
  fliG (EB233_10705): flagellar motor switch protein FliG [K02410]
  EB233_10695: flagellar motor switch protein FliM [K02416]
  fliN (EB233_10700): flagellar motor switch protein FliN [K02417]
  motA (EB233_10690): flagellar motor stator protein MotA [K02556]
  EB233_06450: peptidoglycan -binding protein [K02557]
  EB233_10595: MotB family protein [K02557]
